L-histidine degradation into L-glutamate in Clytia hemisphaerica

Class: Amino-acid degradation. Proteins placed by automatic annotation (unreviewed entries).

Sub-pathway: N-formimidoyl-L-glutamate from L-histidine
Step 1 of 3: histidine ammonia-lyase (EC 4.3.1.3). Genes: CLYHEMG020760 (A0A7M5XD57)
  L-histidine = trans-urocanate + NH4(+) [RHEA:21232]
Step 2 of 3: urocanate hydratase (EC 4.2.1.49). Genes: CLYHEMG000209 (A0A7M5WHY1)
  4-imidazolone-5-propanoate = trans-urocanate + H2O [RHEA:13101]
Step 3 of 3: imidazolonepropionase (EC 3.5.2.7). Genes: CLYHEMG016829 (A0A7M6DMU0)
  4-imidazolone-5-propanoate + H2O = N-formimidoyl-L-glutamate [RHEA:23660]
